Organism: Alistipes finegoldii DSM 17242, genome GCF_000265365.1 (Bacteroidota); 1 of 7 orthologous groups of one pathway present.

- DotG, Type IVB secretion/DNA transfer system protein DotG/IcmE, contains pentapeptide repeats (COG1357): ALFI_RS05565 (WP_014775098.1, 223 aa), ALFI_RS08050 (WP_014775457.1, 213 aa)
Not found in this genome: DotC (COG6034), DotD (COG6035), DotE (COG6036), DotF (COG6037), DotH (COG6038), DotN (COG6039)

Pathway or system: Type IVB secretion/DNA transfer system.
